Organism: Streptococcus peroris ATCC 700780. Proteins placed by automatic annotation (unreviewed entries).

Sub-pathway: spermidine from putrescine
Step 1 of 1: spermidine synthase (EC 2.5.1.16). Genes: speE (HMPREF9180_0766, E8KB34)
  S-adenosyl 3-(methylsulfanyl)propylamine + putrescine = S-methyl-5'-thioadenosine + spermidine + H(+) [RHEA:12721]

Pathway: spermidine biosynthesis (amine and polyamine biosynthesis) in Streptococcus peroris ATCC 700780.
